H2BC4: predicted functional interactions
Reactome functional interaction network. Organism: Homo sapiens.

H2BC4 has a predicted functional interaction (classifier score) with H2AX (0.95), H2BC1 (0.89), H2BC12 (0.92), H2BC15 (0.90), H2BC9 (0.90), H3C15 (0.95), MCM2 (0.90).